Pathway: O-Antigen nucleotide sugar biosynthesis - Otolemur garnettii (small-eared galago)
KEGG pathway oga00541
Organism: Otolemur garnettii (small-eared galago) (Eukaryotes > Animals > Mammals > Primates)
Projected from a reference pathway through KEGG orthologs, so not all of it need apply to this organism.
Class: Metabolism > Glycan biosynthesis and metabolism

[CMP-Neu5Ac/Neu5Gc biosynthesis, animals, UDP-GlcNAc => CMP-Neu5Ac => CMP-Neu5Gc (module M00955, complete in this genome)]
Step 1: UDP-N-acetyl-alpha-D-glucosamine => N-Acetyl-D-mannosamine. UDP-N-acetyl-alpha-D-glucosamine + H2O <=> N-Acetyl-D-mannosamine + UDP (R00414, EC 3.2.1.183). Catalysed by bifunctional UDP-N-acetylglucosamine 2-epimerase / N-acetylmannosamine kinase: GNE (100967144).
Step 2: N-Acetyl-D-mannosamine => N-Acetyl-D-mannosamine 6-phosphate. ATP + N-Acetyl-D-mannosamine <=> ADP + N-Acetyl-D-mannosamine 6-phosphate (R02705, EC 2.7.1.60). Catalysed by bifunctional UDP-N-acetylglucosamine 2-epimerase / N-acetylmannosamine kinase: GNE.
Step 3: N-Acetyl-D-mannosamine 6-phosphate <=> N-Acetylneuraminate 9-phosphate. N-Acetylneuraminate 9-phosphate + Orthophosphate <=> N-Acetyl-D-mannosamine 6-phosphate + Phosphoenolpyruvate + H2O (R04435, EC 2.5.1.56, 2.5.1.57). Catalysed by sialic acid synthase: NANS (100951418).
Step 4: N-Acetylneuraminate 9-phosphate => N-Acetylneuraminate. N-Acetylneuraminate 9-phosphate + H2O <=> N-Acetylneuraminate + Orthophosphate (R01805, EC 3.1.3.29). Catalysed by N-acylneuraminate-9-phosphatase: NANP (100949190).
Step 5: N-Acetylneuraminate <=> CMP-N-acetylneuraminate. CTP + N-Acetylneuraminate <=> Diphosphate + CMP-N-acetylneuraminate (R01117, EC 2.7.7.43). Catalysed by N-acylneuraminate/3-deoxy-D-glycero-D-galacto-nononate cytidylyltransferase: CMAS (100950112).
Step 6: CMP-N-acetylneuraminate => CMP-N-glycoloylneuraminate. CMP-N-acetylneuraminate + 2 Ferrocytochrome b5 + Oxygen + 2 H+ <=> CMP-N-glycoloylneuraminate + 2 Ferricytochrome b5 + H2O (R01115, EC 1.14.18.2). Catalysed by CMP-N-acetylneuraminate monooxygenase: 100944927.

[GDP-L-Fuc biosynthesis, GDP-Man => GDP-L-Fuc (module M01016, complete in this genome)]
Step 1: GDP-mannose => GDP-4-dehydro-6-deoxy-D-mannose. GDP-mannose <=> GDP-4-dehydro-6-deoxy-D-mannose + H2O (R00888, EC 4.2.1.47). Catalysed by GDPmannose 4,6-dehydratase: GMDS (100953601).
Step 2: GDP-4-dehydro-6-deoxy-D-mannose => GDP-L-fucose. GDP-L-fucose + NADP+ <=> GDP-4-dehydro-6-deoxy-D-mannose + NADPH + H+ (R05692, EC 1.1.1.271). Catalysed by GDP-L-fucose synthase: GFUS (100950791).

[Further reactions]
* UDP-glucose => UDP-glucuronate. UDP-glucose + H2O + 2 NAD+ <=> UDP-glucuronate + 2 NADH + 2 H+ (R00286, EC 1.1.1.22). Catalysed by UDPglucose 6-dehydrogenase: UGDH (100948151).
* dTDP-glucose => dTDP-4-oxo-6-deoxy-D-glucose. dTDP-glucose <=> dTDP-4-oxo-6-deoxy-D-glucose + H2O (R06513, EC 4.2.1.46). Catalysed by dTDP-glucose 4,6-dehydratase: TGDS (100954082).
* D-Mannose 6-phosphate => 3-Deoxy-D-glycero-D-galacto-non-2-ulopyranosonate 9-phosphate. Phosphoenolpyruvate + D-Mannose 6-phosphate + H2O <=> 3-Deoxy-D-glycero-D-galacto-non-2-ulopyranosonate 9-phosphate + Orthophosphate (R11439, EC 2.5.1.132). Catalysed by sialic acid synthase: NANS.
* 3-Deoxy-D-glycero-D-galacto-non-2-ulopyranosonate => CMP-3-deoxy-D-glycero-D-galacto-non-2-ulopyranosonate. CTP + 3-Deoxy-D-glycero-D-galacto-non-2-ulopyranosonate <=> Diphosphate + CMP-3-deoxy-D-glycero-D-galacto-non-2-ulopyranosonate (R11441, EC 2.7.7.92). Catalysed by N-acylneuraminate/3-deoxy-D-glycero-D-galacto-nononate cytidylyltransferase: CMAS.
* D-Mannose 1-phosphate <=> GDP-mannose. GTP + D-Mannose 1-phosphate <=> Diphosphate + GDP-mannose (R00885, EC 2.7.7.13). Catalysed by mannose-1-phosphate guanylyltransferase: GMPPB (100957489), GMPPA (100966220).
* Ferrocytochrome b5 + N-Acetylneuraminate => Ferricytochrome b5 + N-Glycoloyl-neuraminate. N-Acetylneuraminate + 2 Ferrocytochrome b5 + Oxygen + 2 H+ <=> N-Glycoloyl-neuraminate + 2 Ferricytochrome b5 + H2O (R01803, EC 1.14.18.2). Catalysed by CMP-N-acetylneuraminate monooxygenase: 100944927.
* N-Glycoloyl-neuraminate <=> CMP-N-glycoloylneuraminate. CTP + N-Glycoloyl-neuraminate <=> Diphosphate + CMP-N-glycoloylneuraminate (R04215, EC 2.7.7.43). Catalysed by N-acylneuraminate/3-deoxy-D-glycero-D-galacto-nononate cytidylyltransferase: CMAS.
* Ferricytochrome b5 => Ferrocytochrome b5. NADH + 2 Ferricytochrome b5 <=> NAD+ + 2 Ferrocytochrome b5 + H+ (R00100, EC 1.6.2.2). Catalysed by cytochrome-b5 reductase: 100951932, 100952025, 100955093, 100958187, CYB5R5 (100959348).
* N-Acetylneuraminate => N-Acetyl-D-mannosamine. N-Acetylneuraminate <=> N-Acetyl-D-mannosamine + Pyruvate (R01811, EC 4.1.3.3). Catalysed by N-acetylneuraminate lyase: NPL (100954272).
* D-Glucose 1-phosphate <=> UDP-glucose. UTP + D-Glucose 1-phosphate <=> Diphosphate + UDP-glucose (R00289, EC 2.7.7.9). Catalysed by UTP--glucose-1-phosphate uridylyltransferase: UGP2 (100945453).
* N-Acetyl-alpha-D-glucosamine 1-phosphate => UDP-N-acetyl-alpha-D-glucosamine. UTP + N-Acetyl-alpha-D-glucosamine 1-phosphate <=> Diphosphate + UDP-N-acetyl-alpha-D-glucosamine (R00416, EC 2.7.7.23). Catalysed by UDP-N-acetylglucosamine/UDP-N-acetylgalactosamine diphosphorylase: UAP1 (100943626), UAP1L1 (100965105).

[Modules complete in this genome]
* CMP-Neu5Ac/Neu5Gc biosynthesis, animals, UDP-GlcNAc => CMP-Neu5Ac => CMP-Neu5Gc (M00955)
* GDP-L-Fuc biosynthesis, GDP-Man => GDP-L-Fuc (M01016)
